Organism: Zea mays
Source: MapMan bin assignment (PLAZA 5.0)

Genes assigned to this bin (9):
LOC100194335, LOC100272616, LOC100281283, LOC100281636, LOC100381874, LOC103629948, LOC118475780, LOC541782, Zm00001eb248550

MapMan bin: RNA biosynthesis > transcriptional regulation > transcription factor (LIM)
Identifier: 15.5.39
Parent bin: RNA biosynthesis > transcriptional regulation
